Pathway: Aminobenzoate degradation - Streptococcus milleri
KEGG pathway smie00627
Organism: Streptococcus milleri (Prokaryotes > Bacteria > Bacilli > Streptococcus)
Projected from a reference pathway through KEGG orthologs, so not all of it need apply to this organism.
Class: Metabolism > Xenobiotics biodegradation and metabolism

Reactions
Benzoyl phosphate => Benzoate. Benzoyl phosphate + H2O <=> Benzoate + Orthophosphate (R01421, EC 3.6.1.7). Catalysed by acylphosphatase: acyP (NCTC11169_01370).
3-Hydroxy-5-oxohexanoate => 3-Hydroxy-5-oxohexanoyl-CoA. 3-Hydroxy-5-oxohexanoate + Acetyl-CoA <=> 3-Hydroxy-5-oxohexanoyl-CoA + Acetate (R07832, EC 2.8.3.8). Catalysed by acetate CoA/acetoacetate CoA-transferase alpha subunit: ctfA (NCTC11169_00908); acetate CoA/acetoacetate CoA-transferase beta subunit: cftB (NCTC11169_00907).
